Malonyl-CoA biosynthesis in Thiobacillus denitrificans ATCC 25259

Class: Lipid metabolism. Proteins placed by automatic annotation (unreviewed entries).

Sub-pathway: malonyl-CoA from acetyl-CoA
Step 1 of 1: biotin carboxylase (EC 6.3.4.14). Genes: Tbd_0181 (Q3SMB3)
  N(6)-biotinyl-L-lysyl-[protein] + hydrogencarbonate + ATP = N(6)-carboxybiotinyl-L-lysyl-[protein] + ADP + phosphate + H(+) [RHEA:13501]
Step 1 of 1: acetyl-CoA carboxytransferase (EC 2.1.3.15). Genes: accD (Tbd_1912, Q3SHM1)
  N(6)-carboxybiotinyl-L-lysyl-[protein] + acetyl-CoA = N(6)-biotinyl-L-lysyl-[protein] + malonyl-CoA [RHEA:54728]

Not placed at a step:
Other members. Genes: Tbd_1555 (Q3SIM0)
